One subsystem of Gut microbiome atlas model msp_0957, a genome-scale metabolic model of unclassified Ruminococcaceae (metagenomic species pangenome msp_0957): 20 reactions.
The model file names no subsystems; reactions are grouped by the subsystem or pathway that their identifiers have in BiGG, VMH, KEGG or MetaCyc, so a group may be only a fragment of its pathway.

reaction | equation | compartment | EC | gene rule | PMID
S-Adenosyl-L-homocysteine homocysteinylribohydrolase | H2O + S-Adenosyl-homocysteine ⇌ Adenine + S-Ribosylhomocysteine | cytosol | 3.2.2.9 | - | -
Methylthioadenosine methylthioribohydrolase | H2O + 5-Methylthioadenosine ⇌ Adenine + 5-Methylthio-D-ribose | cytosol | 3.2.2.16, 3.2.2.9 | - | -
serine O-acetyltransferase | Acetyl-CoA + L-Serine → CoA + O-Acetyl-L-serine | cytosol | 2.3.1.30 | - | -
O3-Acetyl-L-serine acetate-lyase (adding hydrogen sulfide) | H2S + O-Acetyl-L-serine → Acetate + H+ + L-Cysteine | cytosol | 2.5.1.47, 2.5.1.65, 4.2.99.8 | - | -
O-Acetyl-L-homoserine succinate-lyase (adding cysteine) | L-Cysteine + O-Acetyl-L-homoserine ⇌ Acetate + Cystathionine | cytosol | 2.5.1.49, 4.2.99.9 | - | -
L-Cysteine L-homocysteine-lyase (deaminating) | H2O + L-Cysteine → NH3 + Pyruvate + H2S | cytosol | 4.1.99.1, 4.4.1.1, 4.4.1.8 | - | -
L-Cystine Lysteine-lyase (deaminating) | H2O + L-Cystine ⇌ NH3 + Pyruvate + Thiocysteine | cytosol | 4.4.1.1, 4.4.1.8 | - | -
3-sulfolactate bisulfite-lyase | 3-Sulfolactate ⇌ Pyruvate + Sulfite | cytosol | 4.4.1.24 | - | -
O-Acetyl-L-homoserine acetate-lyase (adding methanethiol) | H2S + O-Acetyl-L-homoserine → Acetate + H+ + Homocysteine | cytosol | 2.5.1.49, 4.2.99.8, 4.2.99.10 | - | -
5-Methyltetrahydrofolate:L-homocysteine S-methyltransferase | 5-Methyltetrahydrofolate + Homocysteine → L-Methionine + Tetrahydrofolate | cytosol | 2.1.1.13, 2.1.1.14 | - | -
ATP:L-methione S-adenosyltransferase | H2O + ATP + L-Methionine ⇌ Phosphate + PPi + S-Adenosyl-L-methionine | cytosol | 2.5.1.6 | - | -
L-Cysteine:oxygen oxidoreductase | O2 + L-Cysteine → H+ + 3-Sulfinoalanine | cytosol | 1.13.11.20 | - | -
L-Cysteine:2-oxoglutarate aminotransferase | 2-Oxoglutarate + L-Cysteine ⇌ L-Glutamate + Mercaptopyruvate | cytosol | 2.6.1.3, 2.6.1.1 | - | -
L-Cysteate:2-oxoglutarate aminotransferase | 2-Oxoglutarate + L-Cysteate ⇌ L-Glutamate + 3-Sulfopyruvate | cytosol | 2.6.1.1 | - | -
3-Sulfino-L-alanine:2-oxoglutarate aminotransferase | L-Glutamate + 3-Sulfinopyruvate → 2-Oxoglutarate + 3-Sulfinoalanine | cytosol | 2.6.1.1 | - | -
(R)-2-Hydroxyacid:NAD+ oxidoreductase | NADH + H+ + 3-Sulfopyruvate → NAD + (S)-3-Sulfolactate | cytosol | 1.1.1.272 | - | -
3-Mercaptolactate:NAD+ oxidoreductase | NADH + H+ + Mercaptopyruvate → NAD + 3-Mercaptolactate | cytosol | 1.1.1.27 | - | -
D-Cysteine sulfide-lyase (deaminating) | H2O + D-Cysteine → NH3 + Pyruvate + H2S | cytosol | 4.4.1.15 | - | -
O-Acetyl-L-homoserine acetate-lyase (adding methanethiol) | H2S2O3 + O-Acetyl-L-homoserine + trdrd → Acetate + Sulfite + Homocysteine + trdox | cytosol | 2.5.1.49 | - | -
L-cysteate bisulfite-lyase (deaminating) | H2O + L-Cysteate → NH3 + Pyruvate + Sulfite | cytosol | 4.4.1.25 | - | -

Subsystem: Cysteine and methionine metabolism